Clusters of the STRING functional association network
Organism: Vibrio natriegens
Each line gives the genes, then the name.

HolA, ANQ22065.1, dnaX, ANQ22484.1, ANQ23178.1 -> DNA polymerase III complex
BA893_00505, ANQ20231.1, ANQ20232.1, ANQ23057.1, ANQ20233.1, ANQ20234.1, ANQ20524.1, ANQ20745.1, ANQ21053.1, ANQ21165.1, ANQ21166.1, ANQ21495.1, ANQ21618.1, ANQ21698.1, ANQ21700.1, ANQ23128.1, ANQ23129.1, ANQ22468.1, ANQ22981.1, ANQ23296.1, ANQ23297.1, ANQ23298.1, ANQ24852.1, ANQ23299.1, ANQ23338.1, ANQ23351.1, ANQ23364.1, ANQ23642.1, ANQ24883.1, ANQ23770.1, ANQ24884.1, ANQ23781.1, ANQ23869.1, BA893_20050, ANQ23920.1, ANQ23995.1, ANQ23996.1, ANQ23997.1, ANQ23999.1, ANQ24194.1, ANQ24270.1, ANQ24431.1, ANQ24436.1, ANQ24528.1, ANQ24529.1, ANQ24530.1, ANQ24531.1, ANQ24572.1, ANQ24575.1, ANQ24623.1, ANQ24633.1, ANQ24649.1, ANQ24669.1, BA893_24295, ANQ24715.1, ANQ24717.1, ANQ24718.1, ANQ24719.1 -> Helix_turn_helix, arabinose operon control protein, and Monooxygenase
BA893_00505, ANQ20231.1, ANQ20232.1, ANQ23057.1, ANQ20233.1, ANQ20234.1, ANQ20524.1, ANQ20745.1, ANQ21053.1, ANQ21165.1, ANQ21166.1, ANQ21495.1, ANQ21618.1, ANQ23129.1, ANQ22468.1, ANQ22981.1, ANQ23338.1, ANQ23351.1, ANQ23364.1, ANQ23642.1, ANQ24883.1, ANQ23770.1, ANQ24884.1, ANQ23781.1, ANQ23869.1, ANQ23995.1, ANQ23996.1, ANQ23997.1, ANQ23999.1, ANQ24194.1, ANQ24270.1, ANQ24431.1, ANQ24436.1, ANQ24528.1, ANQ24529.1, ANQ24530.1, ANQ24531.1, ANQ24572.1, ANQ24623.1, ANQ24633.1, ANQ24649.1, ANQ24669.1, BA893_24295, ANQ24715.1, ANQ24717.1, ANQ24718.1, ANQ24719.1 -> Helix_turn_helix, arabinose operon control protein, and Amino acid exporter protein, LeuE-type
ANQ20524.1, ANQ20745.1, ANQ21053.1, ANQ21165.1, ANQ21166.1, ANQ21495.1, ANQ21618.1, ANQ23129.1, ANQ22468.1, ANQ22981.1, ANQ23338.1, ANQ23351.1, ANQ23364.1, ANQ23642.1, ANQ24883.1, ANQ23770.1, ANQ24884.1, ANQ23781.1, ANQ23869.1, ANQ23995.1, ANQ23996.1, ANQ23997.1, ANQ23999.1, ANQ24194.1, ANQ24270.1, ANQ24431.1, ANQ24436.1, ANQ24528.1, ANQ24529.1, ANQ24530.1, ANQ24531.1, ANQ24572.1, ANQ24623.1, ANQ24633.1, ANQ24649.1, ANQ24669.1, BA893_24295, ANQ24715.1, ANQ24717.1, ANQ24718.1, ANQ24719.1 -> Helix_turn_helix, arabinose operon control protein, and AzlC protein
ANQ20524.1, ANQ20745.1, ANQ21053.1, ANQ21165.1, ANQ21166.1, ANQ21495.1, ANQ21618.1, ANQ23129.1, ANQ22468.1, ANQ22981.1, ANQ23338.1, ANQ23351.1, ANQ23364.1, ANQ23642.1, ANQ24883.1, ANQ23770.1, ANQ24884.1, ANQ23781.1, ANQ23869.1, ANQ23995.1, ANQ23996.1, ANQ23997.1, ANQ23999.1, ANQ24194.1, ANQ24270.1, ANQ24431.1, ANQ24436.1, ANQ24572.1, ANQ24623.1, ANQ24633.1, ANQ24649.1, ANQ24669.1, ANQ24717.1, ANQ24718.1, ANQ24719.1 -> Helix_turn_helix, arabinose operon control protein
ANQ20524.1, ANQ20745.1, ANQ21495.1, ANQ21618.1, ANQ23129.1, ANQ22468.1, ANQ22981.1, ANQ23338.1, ANQ23351.1, ANQ23364.1, ANQ24883.1, ANQ24884.1, ANQ23781.1, ANQ23869.1, ANQ24194.1, ANQ24270.1, ANQ24431.1, ANQ24436.1, ANQ24623.1, ANQ24649.1, ANQ24669.1 -> Helix_turn_helix, arabinose operon control protein
ANQ20524.1, ANQ20745.1, ANQ21495.1, ANQ21618.1, ANQ23129.1, ANQ22468.1, ANQ22981.1, ANQ23338.1, ANQ23351.1, ANQ23364.1, ANQ24883.1, ANQ23869.1, ANQ24194.1, ANQ24623.1, ANQ24649.1, ANQ24669.1 -> Helix_turn_helix, arabinose operon control protein
ANQ22468.1, ANQ22981.1, ANQ23364.1, ANQ24194.1, ANQ24623.1, ANQ24649.1 -> Transcription regulator HTH-like, and Helix_turn_helix, arabinose operon control protein
ANQ20745.1, ANQ21495.1, ANQ21618.1, ANQ23338.1, ANQ23351.1, ANQ24883.1 -> Transcription regulator HTH-like, and ATPase inhibitor activity
ANQ21053.1, ANQ21165.1, ANQ21166.1, ANQ23642.1, ANQ23770.1, ANQ23995.1, ANQ23996.1, ANQ23997.1, ANQ23999.1, ANQ24572.1, ANQ24633.1, ANQ24717.1, ANQ24718.1, ANQ24719.1 -> Mixed, incl. Arabinose-binding domain of AraC transcription regulator, N-term, and HTH domain AraC-type, conserved site
ANQ21053.1, ANQ23642.1, ANQ23770.1, ANQ24572.1, ANQ24633.1 -> Arabinose-binding domain of AraC transcription regulator, N-term, and Cupin domain
ANQ21165.1, ANQ21166.1, ANQ23995.1, ANQ23996.1, ANQ23997.1 -> Mixed, incl. Fatty acid hydroxylase, and HTH-type transcriptional regulator AraC-type, N-terminal
ANQ24528.1, ANQ24529.1, ANQ24530.1, ANQ24531.1, BA893_24295, ANQ24715.1 -> Mixed, incl. AzlC protein, and Branched-chain amino acid transport, AzlD
BA893_00505, ANQ20231.1, ANQ20232.1, ANQ23057.1, ANQ20233.1 -> Mixed, incl. Oxidoreductase molybdopterin binding domain, and Cysteine transmembrane transport
ANQ21698.1, ANQ21700.1, ANQ23128.1, ANQ23296.1, ANQ23297.1, ANQ23298.1, ANQ24852.1, ANQ23299.1, BA893_20050, ANQ23920.1, ANQ24575.1 -> Mixed, incl. FAD dependent oxidoreductase, and Antibiotic biosynthesis monooxygenase
ANQ23296.1, ANQ23297.1, ANQ23298.1, ANQ24852.1, ANQ23299.1 -> Mixed, incl. Ornithine cyclodeaminase/mu-crystallin family, and Amino acid permease
ANQ20629.1, ANQ20902.1, ANQ21333.1, ANQ21456.1, ANQ21548.1, mgsA, ANQ22303.1, ANQ22304.1, ANQ22305.1, ANQ22306.1, ANQ22307.1, ANQ23174.1, ANQ22572.1, ANQ22573.1, ANQ22574.1, ANQ23440.1, ANQ23441.1, ANQ23783.1, ANQ24887.1, ANQ23791.1, ANQ23793.1, ANQ23794.1, ANQ23795.1, ANQ23840.1, ANQ23841.1, ANQ23842.1, ANQ23843.1, ANQ23844.1, ANQ23845.1, ANQ23846.1, ANQ24892.1, ANQ23847.1, ANQ23848.1, ANQ23880.1, ANQ23923.1, mgsA-2, ANQ24139.1, ANQ24140.1, ANQ24271.1, ANQ24425.1, ANQ24426.1, ANQ24427.1, ANQ24430.1, ANQ24466.1, ANQ24476.1, ANQ24920.1, ANQ24574.1 -> Mostly uncharacterized, incl. Aldo/keto reductase family, and Lactone catabolic process
ANQ20629.1, ANQ21548.1, ANQ23440.1, ANQ23441.1, ANQ24887.1, ANQ23791.1, ANQ23793.1, ANQ23794.1, ANQ23795.1, ANQ23840.1, ANQ23841.1, ANQ23842.1, ANQ23843.1, ANQ23844.1, ANQ23845.1, ANQ23846.1, ANQ24892.1, ANQ23847.1, ANQ23848.1, ANQ23880.1, ANQ23923.1, ANQ24425.1, ANQ24426.1, ANQ24427.1, ANQ24430.1, ANQ24466.1, ANQ24476.1, ANQ24920.1 -> Mixed, incl. Aldo/keto reductase family, and Lactone catabolic process
ANQ20629.1, ANQ21548.1, ANQ23840.1, ANQ23841.1, ANQ23842.1, ANQ23843.1, ANQ23844.1, ANQ23845.1, ANQ23846.1, ANQ24892.1, ANQ23847.1, ANQ23848.1, ANQ23880.1, ANQ23923.1, ANQ24425.1, ANQ24426.1, ANQ24427.1, ANQ24430.1, ANQ24466.1, ANQ24476.1 -> Mixed, incl. Aldo/keto reductase family, and Dienelactone hydrolase family
ANQ21548.1, ANQ23840.1, ANQ23846.1, ANQ24892.1, ANQ23847.1, ANQ23848.1, ANQ24425.1, ANQ24426.1, ANQ24427.1, ANQ24430.1, ANQ24476.1 -> Mixed, incl. Dienelactone hydrolase family, and AhpD-like
ANQ24425.1, ANQ24426.1, ANQ24427.1, ANQ24430.1, ANQ24476.1 -> AhpD-like, and Xaa-Pro dipeptidyl-peptidase-like domain
ANQ23841.1, ANQ23842.1, ANQ23843.1, ANQ23844.1, ANQ23845.1 -> Mixed, incl. NAD(P)H-binding , and Nitrotoluene catabolic process
ANQ24887.1, ANQ23791.1, ANQ23793.1, ANQ23794.1, ANQ23795.1 -> Mixed, incl. Beta-lactamase superfamily domain, and DJ-1/PfpI
ANQ20902.1, ANQ21333.1, ANQ21456.1, mgsA, ANQ22303.1, ANQ22304.1, ANQ22305.1, ANQ22306.1, ANQ22307.1, ANQ23174.1, ANQ22572.1, ANQ22573.1, ANQ22574.1, ANQ23783.1, mgsA-2, ANQ24139.1, ANQ24140.1, ANQ24271.1, ANQ24574.1 -> Mixed, incl. Methylglyoxal synthase, and Butanol dehydrogenase-like
ANQ20902.1, ANQ21333.1, ANQ21456.1, mgsA, ANQ23174.1, ANQ22572.1, ANQ22573.1, ANQ22574.1, ANQ23783.1, mgsA-2, ANQ24271.1, ANQ24574.1 -> Mixed, incl. Methylglyoxal synthase, and Butanol dehydrogenase-like
ANQ20902.1, ANQ21333.1, ANQ21456.1, ANQ22572.1, ANQ23783.1 -> NAD(P)-binding domain, and Peptidase M16, C-terminal
ANQ22303.1, ANQ22304.1, ANQ22305.1, ANQ22306.1, ANQ22307.1, ANQ24139.1, ANQ24140.1 -> Mixed, incl. ArsC family, and TusA-like domain
ANQ21750.1, ANQ21859.1, ANQ21968.1, ANQ23148.1, ANQ21969.1, ANQ23275.1, ANQ24295.1, ANQ24296.1, ANQ24297.1, ANQ24298.1, ANQ24350.1, ANQ24351.1, ANQ24590.1, ANQ24591.1, ANQ24592.1 -> Mixed, incl. Nitrotoluene degradation, and DNA-binding HTH domain, TetR-type
ANQ21968.1, ANQ23148.1, ANQ21969.1, ANQ23275.1, ANQ24295.1, ANQ24296.1, ANQ24297.1, ANQ24298.1 -> Mixed, incl. AefR-like transcriptional repressor, C-terminal domain, and Beta-lactamase superfamily domain
ANQ21750.1, ANQ21859.1, ANQ24350.1, ANQ24351.1, ANQ24592.1 -> Nitrotoluene degradation, and Tetracyclin repressor-like, C-terminal domain
ANQ20621.1, xerD, ANQ20624.1, ANQ21240.1, BA893_16010, ANQ23041.1 -> Mixed, incl. Chromosome partition, and DDH domain
ANQ20242.1, ANQ21057.1, ANQ21058.1, ANQ21710.1, ANQ21787.1, ANQ21843.1, ANQ21844.1, ANQ23133.1, ANQ21846.1, ANQ21847.1, ANQ21848.1, ANQ21849.1, ANQ21850.1, ANQ21851.1, ANQ21852.1, ANQ21853.1, ANQ21854.1, ANQ21855.1, ANQ21856.1, ANQ21857.1, ANQ21858.1, ANQ23236.1, ANQ23322.1, ANQ23406.1, ANQ23407.1, ANQ23408.1, ANQ23538.1, ANQ23771.1, ANQ23772.1, ANQ23773.1, ANQ23774.1, ANQ23946.1, BA893_22130, ANQ24540.1, ANQ24675.1, ANQ24926.1 -> Mixed, incl. Cytoskeleton, and Dioxygenase activity
ANQ21843.1, ANQ21844.1, ANQ23133.1, ANQ21846.1, ANQ21847.1, ANQ21848.1, ANQ21849.1, ANQ21850.1, ANQ21851.1, ANQ21852.1, ANQ21853.1, ANQ21854.1, ANQ21855.1, ANQ21856.1, ANQ21857.1 -> Mixed, incl. Glyoxalase/Bleomycin resistance protein/Dioxygenase superfamily, and Acetyltransferase (GNAT) family
ANQ23133.1, ANQ21846.1, ANQ21847.1, ANQ21848.1, ANQ21849.1, ANQ21850.1 -> Mixed, incl. Endomembrane system, and Glyoxalase/Bleomycin resistance protein/Dioxygenase superfamily
ANQ21853.1, ANQ21854.1, ANQ21855.1, ANQ21856.1, ANQ21857.1 -> Mixed, incl. Glucosamine 6-phosphate N-acetyltransferase, and Asp/Glu racemase
ANQ20242.1, ANQ21710.1, ANQ23236.1, ANQ23322.1, ANQ23538.1, ANQ23771.1, ANQ23772.1, ANQ23773.1, ANQ23774.1, ANQ23946.1, BA893_22130, ANQ24540.1, ANQ24675.1, ANQ24926.1 -> Mixed, incl. Cytoskeleton, and Dopa 4,5-dioxygenase
ANQ20242.1, ANQ21710.1, ANQ23236.1, ANQ23322.1, ANQ23538.1, ANQ23946.1, BA893_22130, ANQ24540.1 -> Endomembrane system, and Dopa 4,5-dioxygenase
ANQ23771.1, ANQ23772.1, ANQ23773.1, ANQ23774.1, ANQ24675.1, ANQ24926.1 -> Mixed, incl. Actin binding, and SnoaL-like polyketide cyclase
ANQ21818.1, ANQ21819.1, ANQ21820.1, ANQ21821.1, ANQ21822.1, ANQ23352.1, ANQ23353.1, ANQ23602.1, ANQ23603.1, ANQ23604.1, ANQ23775.1, ANQ23776.1, ANQ23777.1, ANQ23778.1, ANQ23779.1, ANQ23780.1, ANQ24132.1, ANQ24133.1, ANQ24136.1, ANQ24137.1, ANQ24138.1, ANQ24455.1, ANQ24700.1, ANQ24701.1 -> Mixed, incl. MarR-type HTH domain, and Sulfur amino acid transmembrane transporter activity
ANQ21818.1, ANQ21819.1, ANQ21820.1, ANQ21821.1, ANQ21822.1, ANQ23602.1, ANQ23603.1, ANQ23604.1, ANQ23775.1, ANQ23776.1, ANQ23777.1, ANQ23778.1, ANQ23779.1, ANQ23780.1, ANQ24455.1, ANQ24700.1, ANQ24701.1 -> Mixed, incl. Sulfur amino acid transmembrane transporter activity, and Nitrile hydratase activity
